Nucleotide metabolism > deoxynucleotide metabolism > ribonucleoside-diphosphate reductase dimer > large subunit
Ostreococcus lucimarinus, MapMan bin assignment (Mercator4 X4, Ensembl Plants 39)

Identifier: 6.3.1.1
Parent bin: Nucleotide metabolism > deoxynucleotide metabolism > ribonucleoside-diphosphate reductase dimer

Genes assigned to this bin (1):
- OSTLU_48569 (predicted protein)
